# Ribosome - Porphyromonas asaccharolytica
KEGG pathway pah03010
Organism: Porphyromonas asaccharolytica (Prokaryotes > Bacteria > Bacteroidota > Porphyromonas)
The steps and any description are KEGG's general ones. This genome's genes are matched to them by orthology.
Class: Genetic Information Processing > Translation

## Genes
Poras_R0016: 16S ribosomal RNA [K01977]
Poras_R0036: 16S ribosomal RNA [K01977]
Poras_R0019: 23S ribosomal RNA [K01980]
Poras_R0039: 23S ribosomal RNA [K01980]
Poras_R0020: 5S ribosomal RNA [K01985]
Poras_R0040: 5S ribosomal RNA [K01985]
Poras_0703: RNA binding S1 domain protein [K02945]
Poras_0258: ribosomal protein S2 [K02967]
Poras_0363: ribosomal protein S3 [K02982]
Poras_0343: ribosomal protein S4 [K02986]
Poras_0352: ribosomal protein S5 [K02988]
Poras_1259: 30S ribosomal protein S6 [K02990]
Poras_0372: ribosomal protein S7 [K02992]
Poras_0355: ribosomal protein S8 [K02994]
Poras_0259: ribosomal protein S9 [K02996]
Poras_0370: 30S ribosomal protein S10 [K02946]
Poras_0344: 30S ribosomal protein S11 [K02948]
Poras_0374: ribosomal protein S12 [K02950]
Poras_0345: 30S ribosomal protein S13 [K02952]
Poras_0356: 30S ribosomal protein S14 [K02954]
Poras_0298: ribosomal protein S15 [K02956]
Poras_1459: 30S ribosomal protein S16 [K02959]
Poras_0360: 30S ribosomal protein S17 [K02961]
Poras_1260: 30S ribosomal protein S18 [K02963]
Poras_0365: ribosomal protein S19 [K02965]
Poras_0688: 30S ribosomal protein S20 [K02968]
Poras_1431: 30S ribosomal protein S21 [K02970]
Poras_0741: ribosomal protein L1 [K02863]
Poras_0366: ribosomal protein L2 [K02886]
Poras_0369: 50S ribosomal protein L3 [K02906]
Poras_0368: ribosomal protein L4/L1e [K02926]
Poras_0357: ribosomal protein L5 [K02931]
Poras_0354: ribosomal protein L6 [K02933]
Poras_1261: 50S ribosomal protein L9 [K02939]
Poras_0740: ribosomal protein L10 [K02864]
Poras_0742: ribosomal protein L11 [K02867]
Poras_0739: 50S ribosomal protein L7/L12 [K02935]
Poras_0260: ribosomal protein L13 [K02871]
Poras_0359: ribosomal protein L14 [K02874]
Poras_0350: ribosomal protein L15 [K02876]
Poras_0362: 50S ribosomal protein L16 [K02878]
Poras_0341: 50S ribosomal protein L17 [K02879]
Poras_0353: ribosomal protein L18 [K02881]
Poras_0783: 50S ribosomal protein L19 [K02884]
Poras_1310: 50S ribosomal protein L20 [K02887]
Poras_1060: 50S ribosomal protein L21 [K02888]
Poras_0364: ribosomal protein L22 [K02890]
Poras_0367: Ribosomal protein L25/L23 [K02892]
Poras_0358: ribosomal protein L24 [K02895]
Poras_0702: 50S ribosomal protein L25 [K02897]
Poras_1059: 50S ribosomal protein L27 [K02899]
Poras_1662: ribosomal protein L28 [K02902]
Poras_0361: ribosomal protein L29 [K02904]
Poras_0351: ribosomal protein L30 [K02907]
Poras_0558: ribosomal protein L31 [K02909]
Poras_0668: 50S ribosomal protein L32 [K02911]
Poras_1663: 50S ribosomal protein L33 [K02913]
Poras_1614: 50S ribosomal protein L34 [K02914]
Poras_1309: 50S ribosomal protein L35 [K02916]
Poras_0346: ribosomal protein L36 [K02919]
